Target: A6JBL1
Organism: Rattus norvegicus (translated from human by orthology)
Evidence: text mining, prediction, high-throughput screens or automatic expansion of pathway diagrams; not curated as such by hand
Identifier: A6JBL1

Text-mined or predicted regulation:
Transcription factors without a cited paper, each regulates transcription of A6JBL1: A0A8I5ZMQ8, E2f4, Egr1, Ets1, Tfap2c [PAZAR, DoRothEA confidence D]; Hes1 [ReMap, DoRothEA confidence D]